Protein glycosylation in Channa argus

Class: Protein modification. Proteins placed by automatic annotation (unreviewed entries).

Member: alpha-1,3-mannosyl-glycoprotein 2-beta-N-acetylglucosaminyltransferase (EC 2.4.1.101). Genes: EXN66_Car007943 (A0A6G1PPX5), EXN66_Car000993 (A0A6G1QYQ2)
  N(4)-(alpha-D-Man-(1->3)-[alpha-D-Man-(1->3)-[alpha-D-Man-(1->6)]-alpha-D-Man-(1->6)]-beta-D-Man-(1->4)-beta-D-GlcNAc-(1->4)-beta-D-GlcNAc)-L-asparaginyl-[protein] (N-glucan mannose isomer 5A1,2) + UDP-N-acetyl-alpha-D-glucosamine = N(4)-{beta-D-GlcNAc-(1->2)-alpha-D-Man-(1->3)-[alpha-D-Man-(1->3)-[alpha-D-Man-(1->6)]-alpha-D-Man-(1->6)]-beta-D-Man-(1->4)-beta-D-GlcNAc-(1->4)-beta-D-GlcNAc}-L-asparaginyl-[protein] + UDP + H(+) [RHEA:11456]
Member: glycoprotein 6-alpha-L-fucosyltransferase (EC 2.4.1.68). Genes: EXN66_Car018688 (A0A6G1QJW6)
  N(4)-{beta-D-GlcNAc-(1->2)-alpha-D-Man-(1->3)-[beta-D-GlcNAc-(1->2)-alpha-D-Man-(1->6)]-beta-D-Man-(1->4)-beta-D-GlcNAc-(1->4)-beta-D-GlcNAc}-L-asparaginyl-[protein] + GDP-beta-L-fucose = an N(4)-{beta-D-GlcNAc-(1->2)-alpha-D-Man-(1->3)-[beta-D-GlcNAc-(1->2)-alpha-D-Man-(1->6)]-beta-D-Man-(1->4)-beta-D-GlcNAc-(1->4)-[alpha-L-Fuc-(1->6)]-beta-D-GlcNAc}-L-asparaginyl-[protein] + GDP + H(+) [RHEA:12985]
Member: UDP-N-acetylglucosamine--dolichyl-phosphate N-acetylglucosaminephosphotransferase (EC 2.7.8.15). Genes: EXN66_Car021658 (A0A6G1QU06)
  a di-trans,poly-cis-dolichyl phosphate + UDP-N-acetyl-alpha-D-glucosamine = an N-acetyl-alpha-D-glucosaminyl-diphospho-di-trans,poly-cis-dolichol + UMP [RHEA:13289]
Member: dolichyldiphosphatase (EC 3.6.1.43). Genes: EXN66_Car017560 (A0A6G1QH42)
  a di-trans,poly-cis-dolichyl diphosphate + H2O = a di-trans,poly-cis-dolichyl phosphate + phosphate + H(+) [RHEA:14385]
Member: xylosylprotein 4-beta-galactosyltransferase (EC 2.4.1.133). Genes: EXN66_Car009951 (A0A6G1PVI1)
  3-O-(beta-D-xylosyl)-L-seryl-[protein] + UDP-alpha-D-galactose = 3-O-(beta-D-galactosyl-(1->4)-beta-D-xylosyl)-L-seryl-[protein] + UDP + H(+) [RHEA:15297]
Member: N-acetylgalactosaminide beta-1,3-galactosyltransferase (EC 2.4.1.122). Genes: EXN66_Car005450 (A0A6G1PIG0), EXN66_Car012543 (A0A6G1Q396), EXN66_Car001009 (A0A6G1R0H0)
  an N-acetyl-alpha-D-galactosaminyl derivative + UDP-alpha-D-galactose = a beta-D-galactosyl-(1->3)-N-acetyl-alpha-D-galactosaminyl derivative + UDP + H(+) [RHEA:15621]
Member: alpha-1,6-mannosyl-glycoprotein 6-beta-N-acetylglucosaminyltransferase (EC 2.4.1.155). Genes: EXN66_Car003180 (A0A6G1PBU8), EXN66_Car010760 (A0A6G1PY79), EXN66_Car016077 (A0A6G1QCJ6), EXN66_Car020198 (A0A6G1QQ94), EXN66_Car021955 (A0A6G1QVD7)
  N(4)-{beta-D-GlcNAc-(1->2)-[beta-D-GlcNAc-(1->4)]-alpha-D-Man-(1->3)-[beta-D-GlcNAc-(1->2)-alpha-D-Man-(1->6)]-beta-D-Man-(1->4)-beta-D-GlcNAc-(1->4)-beta-D-GlcNAc}-L-asparaginyl-[protein] + UDP-N-acetyl-alpha-D-glucosamine = N(4)-{beta-D-GlcNAc-(1->2)-[beta-D-GlcNAc-(1->4)]-alpha-D-Man-(1->3)-[beta-D-GlcNAc-(1->2)-[beta-D-GlcNAc-(1->6)]-alpha-D-Man-(1->6)]-beta-D-Man-(1->4)-beta-D-GlcNAc-(1->4)-beta-D-GlcNAc}-L-asparaginyl-[protein] + UDP + H(+) [RHEA:16921]
Member: dolichyl-phosphate-mannose--protein mannosyltransferase (EC 2.4.1.109). Genes: EXN66_Car016986 (A0A6G1QGC8)
  a di-trans,poly-cis-dolichyl beta-D-mannosyl phosphate + L-seryl-[protein] = 3-O-(alpha-D-mannosyl)-L-seryl-[protein] + a di-trans,poly-cis-dolichyl phosphate + H(+) [RHEA:17377]
  a di-trans,poly-cis-dolichyl beta-D-mannosyl phosphate + L-threonyl-[protein] = 3-O-(alpha-D-mannosyl)-L-threonyl-[protein] + a di-trans,poly-cis-dolichyl phosphate + H(+) [RHEA:53396]
Member: N-acetyllactosamine synthase (EC 2.4.1.90). Genes: EXN66_Car007925 (A0A6G1PPV2), EXN66_Car009968 (A0A6G1PVJ8), EXN66_Car015178 (A0A6G1QA26), EXN66_Car019166 (A0A6G1QML4), EXN66_Car022160 (A0A6G1QW69)
  N-acetyl-D-glucosamine + UDP-alpha-D-galactose = beta-D-galactosyl-(1->4)-N-acetyl-D-glucosamine + UDP + H(+) [RHEA:17745]
Member: N-acetyllactosamine synthase (EC 2.4.1.90); neolactotriaosylceramide beta-1,4-galactosyltransferase (EC 2.4.1.275); beta-N-acetylglucosaminylglycopeptide beta-1,4-galactosyltransferase (EC 2.4.1.38). Genes: EXN66_Car012628 (A0A6G1Q3V1)
  N-acetyl-D-glucosamine + UDP-alpha-D-galactose = beta-D-galactosyl-(1->4)-N-acetyl-D-glucosamine + UDP + H(+) [RHEA:17745]
  a beta-D-GlcNAc-(1->3)-beta-D-Gal-(1->4)-beta-D-Glc-(1<->1)-Cer(d18:1(4E)) + UDP-alpha-D-galactose = a neolactoside nLc4Cer(d18:1(4E)) + UDP + H(+) [RHEA:31499]
  an N-acetyl-beta-D-glucosaminyl derivative + UDP-alpha-D-galactose = a beta-D-galactosyl-(1->4)-N-acetyl-beta-D-glucosaminyl derivative + UDP + H(+) [RHEA:22932]
  a beta-D-glucosylceramide + UDP-alpha-D-galactose = a beta-D-galactosyl-(1->4)-beta-D-glucosyl-(1<->1)-ceramide + UDP + H(+) [RHEA:62552]
  a neolactoside IV(3)-beta-GlcNAc-nLc4Cer + UDP-alpha-D-galactose = a neolactoside nLc6Cer + UDP + H(+) [RHEA:62548]
Member: N-acetylglucosaminyl-proteoglycan 4-beta-glucuronosyltransferase (EC 2.4.1.225); glucuronosyl-N-acetylglucosaminyl-proteoglycan 4-alpha-N-acetylglucosaminyltransferase (EC 2.4.1.224). Genes: EXN66_Car007339 (A0A6G1PNE0), EXN66_Car018745 (A0A6G1QKR6), EXN66_Car000425 (A0A6G1QX97), EXN66_Car000435 (A0A6G1QXA6)
  3-O-{alpha-D-GlcNAc-[(1->4)-beta-D-GlcA-(1->4)-alpha-D-GlcNAc](n)-(1->4)-beta-D-GlcA-(1->3)-beta-D-Gal-(1->3)-beta-D-Gal-(1->4)-beta-D-Xyl}-L-seryl-[protein] + UDP-alpha-D-glucuronate = 3-O-{[(1->4)-beta-D-GlcA-(1->4)-alpha-D-GlcNAc](n+1)-(1->4)-beta-D-GlcA-(1->3)-beta-D-Gal-(1->3)-beta-D-Gal-(1->4)-beta-D-Xyl}-L-seryl-[protein] + UDP + H(+) [RHEA:20908]
  3-O-{[(1->4)-beta-D-GlcA-(1->4)-alpha-D-GlcNAc](n)-(1->4)-beta-D-GlcA-(1->3)-beta-D-Gal-(1->3)-beta-D-Gal-(1->4)-beta-D-Xyl}-L-seryl-[protein] + UDP-N-acetyl-alpha-D-glucosamine = 3-O-{alpha-D-GlcNAc-[(1->4)-beta-D-GlcA-(1->4)-alpha-D-GlcNAc](n)-(1->4)-beta-D-GlcA-(1->3)-beta-D-Gal-(1->3)-beta-D-Gal-(1->4)-beta-D-Xyl}-L-seryl-[protein] + UDP + H(+) [RHEA:16213]
Member: dolichyl-phosphate beta-D-mannosyltransferase (EC 2.4.1.83). Genes: EXN66_Car012192 (A0A6G1Q294)
  a di-trans,poly-cis-dolichyl phosphate + GDP-alpha-D-mannose = a di-trans,poly-cis-dolichyl beta-D-mannosyl phosphate + GDP [RHEA:21184]
Member: dolichyl-diphosphooligosaccharide--protein glycotransferase (EC 2.4.99.18). Genes: EXN66_Car007187 (A0A6G1PMM1), EXN66_Car022429 (A0A6G1QW68), EXN66_Car000466 (A0A6G1QYA5)
  a di-trans,poly-cis-dolichyl diphosphooligosaccharide + L-asparaginyl-[protein] = N(4)-(oligosaccharide-(1->4)-N-acetyl-beta-D-glucosaminyl-(1->4)-N-acetyl-beta-D-glucosaminyl)-L-asparaginyl-[protein] + a di-trans,poly-cis-dolichyl diphosphate + H(+) [RHEA:22980]
Member: galactosylgalactosylxylosylprotein 3-beta-glucuronosyltransferase (EC 2.4.1.135). Genes: EXN66_Car008676 (A0A6G1PRS3), EXN66_Car013317 (A0A6G1Q558), EXN66_Car022432 (A0A6G1QVM6), EXN66_Car001708 (A0A6G1R1A0)
  3-O-(beta-D-galactosyl-(1->3)-beta-D-galactosyl-(1->4)-beta-D-xylosyl)-L-seryl-[protein] + UDP-alpha-D-glucuronate = 3-O-(beta-D-GlcA-(1->3)-beta-D-Gal-(1->3)-beta-D-Gal-(1->4)-beta-D-Xyl)-L-seryl-[protein] + UDP + H(+) [RHEA:24168]
Member: GDP-Man:Man2GlcNAc2-PP-dolichol alpha-1,6-mannosyltransferase (EC 2.4.1.257); GDP-Man:Man1GlcNAc2-PP-dolichol alpha-1,3-mannosyltransferase (EC 2.4.1.132). Genes: EXN66_Car007570 (A0A6G1PNP6)
  an alpha-D-Man-(1->3)-beta-D-Man-(1->4)-beta-D-GlcNAc-(1->4)-alpha-D-GlcNAc-diphospho-di-trans,poly-cis-dolichol + GDP-alpha-D-mannose = an alpha-D-Man-(1->3)-[alpha-D-Man-(1->6)]-beta-D-Man-(1->4)-beta-D-GlcNAc-(1->4)-alpha-D-GlcNAc-diphospho-di-trans,poly-cis-dolichol + GDP + H(+) [RHEA:29519]
  a beta-D-Man-(1->4)-beta-D-GlcNAc-(1->4)-alpha-D-GlcNAc-diphospho-di-trans,poly-cis-dolichol + GDP-alpha-D-mannose = an alpha-D-Man-(1->3)-beta-D-Man-(1->4)-beta-D-GlcNAc-(1->4)-alpha-D-GlcNAc-diphospho-di-trans,poly-cis-dolichol + GDP + H(+) [RHEA:29515]
  an alpha-D-Man-(1->6)-beta-D-Man-(1->4)-beta-D-GlcNAc-(1->4)-alpha-D-GlcNAc-diphospho-di-trans,poly-cis-dolichol + GDP-alpha-D-mannose = an alpha-D-Man-(1->3)-[alpha-D-Man-(1->6)]-beta-D-Man-(1->4)-beta-D-GlcNAc-(1->4)-alpha-D-GlcNAc-diphospho-di-trans,poly-cis-dolichol + GDP + H(+) [RHEA:79027]
  a beta-D-Man-(1->4)-beta-D-GlcNAc-(1->4)-alpha-D-GlcNAc-diphospho-di-trans,poly-cis-dolichol + GDP-alpha-D-mannose = an alpha-D-Man-(1->6)-beta-D-Man-(1->4)-beta-D-GlcNAc-(1->4)-alpha-D-GlcNAc-diphospho-di-trans,poly-cis-dolichol + GDP + H(+) [RHEA:79023]
Member: GDP-Man:Man3GlcNAc2-PP-dolichol alpha-1,2-mannosyltransferase (EC 2.4.1.131). Genes: EXN66_Car010066 (A0A6G1PVP3), EXN66_Car022007 (A0A6G1QUV3)
  an alpha-D-Man-(1->3)-[alpha-D-Man-(1->6)]-beta-D-Man-(1->4)-beta-D-GlcNAc-(1->4)-alpha-D-GlcNAc-diphospho-di-trans,poly-cis-dolichol + 2 GDP-alpha-D-mannose = an alpha-D-Man-(1->2)-alpha-D-Man-(1->2)-alpha-D-Man-(1->3)-[alpha-D-Man-(1->6)]-beta-D-Man-(1->4)-beta-D-GlcNAc-(1->4)-alpha-D-GlcNAc-diphospho-di-trans,poly-cis-dolichol + 2 GDP + 2 H(+) [RHEA:29523]
Member: dolichyl-P-Man:Man5GlcNAc2-PP-dolichol alpha-1,3-mannosyltransferase (EC 2.4.1.258). Genes: EXN66_Car014974 (A0A6G1Q9W4)
  an alpha-D-Man-(1->2)-alpha-D-Man-(1->2)-alpha-D-Man-(1->3)-[alpha-D-Man-(1->6)]-beta-D-Man-(1->4)-beta-D-GlcNAc-(1->4)-alpha-D-GlcNAc-diphospho-di-trans,poly-cis-dolichol + a di-trans,poly-cis-dolichyl beta-D-mannosyl phosphate = an alpha-D-Man-(1->2)-alpha-D-Man-(1->2)-alpha-D-Man-(1->3)-[alpha-D-Man-(1->3)-alpha-D-Man-(1->6)]-beta-D-Man-(1->4)-beta-D-GlcNAc-(1->4)-alpha-D-GlcNAc-diphospho-di-trans,poly-cis-dolichol + a di-trans,poly-cis-dolichyl phosphate + H(+) [RHEA:29527]
Member: dolichyl-P-Man:Man7GlcNAc2-PP-dolichol alpha-1,6-mannosyltransferase (EC 2.4.1.260). Genes: EXN66_Car020676 (A0A6G1QR05)
  an alpha-D-Man-(1->2)-alpha-D-Man-(1->2)-alpha-D-Man-(1->3)-[alpha-D-Man-(1->2)-alpha-D-Man-(1->3)-alpha-D-Man-(1->6)]-beta-D-Man-(1->4)-beta-D-GlcNAc-(1->4)-alpha-D-GlcNAc-diphospho-di-trans,poly-cis-dolichol + a di-trans,poly-cis-dolichyl beta-D-mannosyl phosphate = an alpha-D-Man-(1->2)-alpha-D-Man-(1->2)-alpha-D-Man-(1->3)-[alpha-D-Man-(1->2)-alpha-D-Man-(1->3)-[alpha-D-Man-(1->6)]-alpha-D-Man-(1->6)]-beta-D-Man-(1->4)-beta-D-GlcNAc-(1->4)-alpha-D-GlcNAc-diphospho-di-trans,poly-cis-dolichol + a di-trans,poly-cis-dolichyl phosphate + H(+) [RHEA:29535]
Member: dolichyl-P-Glc:Man9GlcNAc2-PP-dolichol alpha-1,3-glucosyltransferase (EC 2.4.1.267). Genes: EXN66_Car006339 (A0A6G1PKY1)
  an alpha-D-Man-(1->2)-alpha-D-Man-(1->2)-alpha-D-Man-(1->3)-[alpha-D-Man-(1->2)-alpha-D-Man-(1->3)-[alpha-D-Man-(1->2)-alpha-D-Man-(1->6)]-alpha-D-Man-(1->6)]-beta-D-Man-(1->4)-beta-D-GlcNAc-(1->4)-alpha-D-GlcNAc-diphospho-di-trans,poly-cis-dolichol + a di-trans,poly-cis-dolichyl beta-D-glucosyl phosphate = an alpha-D-Glc-(1->3)-alpha-D-Man-(1->2)-alpha-D-Man-(1->2)-alpha-D-Man-(1->3)-[alpha-D-Man-(1->2)-alpha-D-Man-(1->3)-[alpha-D-Man-(1->2)-alpha-D-Man-(1->6)]-alpha-D-Man-(1->6)]-beta-D-Man-(1->4)-beta-D-GlcNAc-(1->4)-alpha-D-GlcNAc-diphospho-di-trans,poly-cis-dolichol + a di-trans,poly-cis-dolichyl phosphate + H(+) [RHEA:30635]
Member: glucosylceramide beta-1,4-galactosyltransferase (EC 2.4.1.274). Genes: EXN66_Car007075 (A0A6G1PM67), EXN66_Car012670 (A0A6G1Q2Z0)
  a beta-D-glucosyl-(1<->1')-N-acylsphing-4-enine + UDP-alpha-D-galactose = a beta-D-Gal-(1->4)-beta-D-Glc-(1<->1)-Cer(d18:1(4E)) + UDP + H(+) [RHEA:31495]
Member: protein O-mannose beta-1,4-N-acetylglucosaminyltransferase (EC 2.4.1.312). Genes: EXN66_Car007159 (A0A6G1PMV9)
  3-O-(alpha-D-mannosyl)-L-threonyl-[protein] + UDP-N-acetyl-alpha-D-glucosamine = 3-O-(N-acetyl-beta-D-glucosaminyl-(1->4)-alpha-D-mannosyl)-L-threonyl-[protein] + UDP + H(+) [RHEA:37663]
Member. Genes: EXN66_Car013486 (A0A6G1Q5I8)
  3-O-[beta-D-Xyl-(1->4)-Rib-ol-P-Rib-ol-P-3-beta-D-GalNAc-(1->3)-beta-D-GlcNAc-(1->4)-(O-6-P-alpha-D-Man)]-Thr-[protein] + UDP-alpha-D-glucuronate = 3-O-[beta-D-GlcA-(1->3)-beta-D-Xyl-(1->4)-Rib-ol-P-Rib-ol-P-3-beta-D-GalNAc-(1->3)-beta-D-GlcNAc-(1->4)-(O-6-P-alpha-D-Man)]-Thr-[protein] + UDP + H(+) [RHEA:46860]
Member: polypeptide N-acetylgalactosaminyltransferase (EC 2.4.1.41). Genes: EXN66_Car001975 (A0A6G1P7Y6), EXN66_Car002743 (A0A6G1P9V1), EXN66_Car010570 (A0A6G1PXM8), EXN66_Car012522 (A0A6G1Q3A5), EXN66_Car016534 (A0A6G1QFF1), EXN66_Car018857 (A0A6G1QLC1), EXN66_Car019630 (A0A6G1QMY4), EXN66_Car021236 (A0A6G1QSL6), EXN66_Car021237 (A0A6G1QTY7)
  L-threonyl-[protein] + UDP-N-acetyl-alpha-D-galactosamine = a 3-O-[N-acetyl-alpha-D-galactosaminyl]-L-threonyl-[protein] + UDP + H(+) [RHEA:52424]
  L-seryl-[protein] + UDP-N-acetyl-alpha-D-galactosamine = a 3-O-[N-acetyl-alpha-D-galactosaminyl]-L-seryl-[protein] + UDP + H(+) [RHEA:23956]
Member: ditrans,polycis-polyprenyl diphosphate synthase [(2E,6E)-farnesyl diphosphate specific] (EC 2.5.1.87). Genes: EXN66_Car018228 (A0A6G1QIL6)
  n isopentenyl diphosphate + (2E,6E)-farnesyl diphosphate = a di-trans,poly-cis-polyprenyl diphosphate + n diphosphate [RHEA:53008]
Member: dolichyl-phosphate-mannose--protein mannosyltransferase (EC 2.4.1.109). Genes: EXN66_Car010914 (A0A6G1PZ30)
  a di-trans,poly-cis-dolichyl beta-D-mannosyl phosphate + L-threonyl-[protein] = 3-O-(alpha-D-mannosyl)-L-threonyl-[protein] + a di-trans,poly-cis-dolichyl phosphate + H(+) [RHEA:53396]
  a di-trans,poly-cis-dolichyl beta-D-mannosyl phosphate + L-seryl-[protein] = 3-O-(alpha-D-mannosyl)-L-seryl-[protein] + a di-trans,poly-cis-dolichyl phosphate + H(+) [RHEA:17377]
Member: D-ribitol-5-phosphate cytidylyltransferase (EC 2.7.7.40). Genes: EXN66_Car008027 (A0A6G1PPS8)
  D-ribose 5-phosphate + CTP + H(+) = CDP-D-ribose + diphosphate [RHEA:53872]
  D-ribulose 5-phosphate + CTP + H(+) = CDP-D-ribulose + diphosphate [RHEA:53612]
  D-ribitol 5-phosphate + CTP + H(+) = CDP-L-ribitol + diphosphate [RHEA:12456]
Member. Genes: EXN66_Car006146 (A0A6G1PJV4)
  3-O-(alpha-D-mannosyl)-L-threonyl-[protein] + UDP-N-acetyl-alpha-D-glucosamine = 3-O-(N-acetyl-beta-D-glucosaminyl-(1->2)-alpha-D-mannosyl)-L-threonyl-[protein] + UDP + H(+) [RHEA:54128]
Member. Genes: EXN66_Car017849 (A0A6G1QHL7)
  an N-acetyl-alpha-neuraminyl-(2->3)-beta-D-galactosyl-(1->4)-N-acetyl-beta-D-glucosaminyl derivative + GDP-beta-L-fucose = an alpha-Neu5Ac-(2->3)-beta-D-Gal-(1->4)-[alpha-L-Fuc-(1->3)]-beta-D-GlcNAc derivative + GDP + H(+) [RHEA:56076]
Member: 4-galactosyl-N-acetylglucosaminide 3-alpha-L-fucosyltransferase (EC 2.4.1.152). Genes: EXN66_Car016753 (A0A6G1QET7)
  an N-acetyl-alpha-neuraminyl-(2->3)-beta-D-galactosyl-(1->4)-N-acetyl-beta-D-glucosaminyl derivative + GDP-beta-L-fucose = an alpha-Neu5Ac-(2->3)-beta-D-Gal-(1->4)-[alpha-L-Fuc-(1->3)]-beta-D-GlcNAc derivative + GDP + H(+) [RHEA:56076]
  a beta-D-galactosyl-(1->4)-N-acetyl-beta-D-glucosaminyl derivative + GDP-beta-L-fucose = a beta-D-galactosyl-(1->4)-[alpha-L-fucosyl-(1->3)]-N-acetyl-beta-D-glucosaminyl derivative + GDP + H(+) [RHEA:14257]
  an alpha-Neu5Ac-(2->3)-beta-D-Gal-(1->4)-beta-D-GlcNAc-(1->3)-beta-D-Gal-(1->4)-beta-D-GlcNAc derivative + GDP-beta-L-fucose = an alpha-Neu5Ac-(2->3)-beta-D-Gal-(1->4)-beta-D-GlcNAc-(1->3)-beta-D-Gal-(1->4)-[alpha-L-Fuc-(1->3)]-beta-D-GlcNAc derivative + GDP + H(+) [RHEA:68044]
  a neolactoside nLc4Cer + GDP-beta-L-fucose = a neolactoside III(3)-alpha-Fuc-nLc4Cer + GDP + H(+) [RHEA:48376]
  alpha-N-glycoloylneuraminosyl-(2->3)-beta-D-galactosyl-(1->4)-N-acetyl-beta-D-glucosaminyl-(1->3)-beta-D-galactosyl-(1->4)-N-acetyl-beta-D-glucosaminyl-(1->3)-beta-D-galactosyl-(1->4)-beta-D-glucosyl-(1<->1')-ceramide + GDP-beta-L-fucose = alpha-N-glycoloylneuraminosyl-(2->3)-beta-D-galactosyl-(1->4)-N-acetyl-beta-D-glucosaminyl-(1->3)-beta-D-galactosyl-(1->4)-[alpha-L-fucosyl-(1->3)]-N-acetyl-beta-D-glucosaminyl-(1->3)-beta-D-galactosyl-(1->4)-beta-D-glucosyl-(1<->1')-ceramide + GDP + H(+) [RHEA:48388]
  alpha-D-galactosyl-(1->3)-beta-D-galactosyl-(1->4)-N-acetyl-beta-D-glucosaminyl-(1->3)-beta-D-galactosyl-(1->4)-beta-D-glucosyl-(1<->1')-ceramide + GDP-beta-L-fucose = a neolactoside IV(3)-alpha-Gal,III(3)-alpha-Fuc-nLc4Cer + GDP + H(+) [RHEA:48380]
  beta-D-Gal-(1->4)-beta-D-GlcNAc-(1->3)-beta-D-Gal-(1->4)-D-Glc + GDP-beta-L-fucose = beta-D-Gal-(1->4)-[alpha-L-Fuc-(1->3)]-beta-D-GlcNAc-(1->3)-beta-D-Gal-(1->4)-D-Glc + GDP + H(+) [RHEA:77187]
  an alpha-L-Fuc-(1->2)-beta-D-Gal-(1->4)-beta-D-GlcNAc derivative + GDP-beta-L-fucose = an alpha-L-Fuc-(1->2)-beta-D-Gal-(1->4)-[alpha-L-Fuc-(1->3)]-beta-D-GlcNAc derivative + GDP + H(+) [RHEA:77191]
Member. Genes: EXN66_Car010503 (A0A6G1PX63), EXN66_Car016736 (A0A6G1QFN5)
  N(4)-(alpha-D-Man-(1->2)-alpha-D-Man-(1->2)-alpha-D-Man-(1->3)-[alpha-D-Man-(1->2)-alpha-D-Man-(1->3)-[alpha-D-Man-(1->2)-alpha-D-Man-(1->6)]-alpha-D-Man-(1->6)]-beta-D-Man-(1->4)-beta-D-GlcNAc-(1->4)-beta-D-GlcNAc)-L-asparaginyl-[protein] (N-glucan mannose isomer 9A1,2,3B1,2,3) + UDP-alpha-D-glucose = N(4)-(alpha-D-Glc-(1->3)-alpha-D-Man-(1->2)-alpha-D-Man-(1->2)-alpha-D-Man-(1->3)-[alpha-D-Man-(1->2)-alpha-D-Man-(1->3)-[alpha-D-Man-(1->2)-alpha-D-Man-(1->6)]-alpha-D-Man-(1->6)]-beta-D-Man-(1->4)-beta-D-GlcNAc-(1->4)-beta-D-GlcNAc)-L-asparaginyl-[protein] + UDP + H(+) [RHEA:61304]
Member: peptide-O-fucosyltransferase (EC 2.4.1.221). Genes: EXN66_Car009441 (A0A6G1PU24)
  L-seryl-[protein] + GDP-beta-L-fucose = 3-O-(alpha-L-fucosyl)-L-seryl-[protein] + GDP + H(+) [RHEA:63644]
  L-threonyl-[protein] + GDP-beta-L-fucose = 3-O-(alpha-L-fucosyl)-L-threonyl-[protein] + GDP + H(+) [RHEA:70491]
Member: peptide-O-fucosyltransferase (EC 2.4.1.221); 4-galactosyl-N-acetylglucosaminide 3-alpha-L-fucosyltransferase (EC 2.4.1.152). Genes: EXN66_Car008391 (A0A6G1PR04)
  L-seryl-[protein] + GDP-beta-L-fucose = 3-O-(alpha-L-fucosyl)-L-seryl-[protein] + GDP + H(+) [RHEA:63644]
  L-threonyl-[protein] + GDP-beta-L-fucose = 3-O-(alpha-L-fucosyl)-L-threonyl-[protein] + GDP + H(+) [RHEA:70491]
  an N-acetyl-alpha-neuraminyl-(2->3)-beta-D-galactosyl-(1->4)-N-acetyl-beta-D-glucosaminyl derivative + GDP-beta-L-fucose = an alpha-Neu5Ac-(2->3)-beta-D-Gal-(1->4)-[alpha-L-Fuc-(1->3)]-beta-D-GlcNAc derivative + GDP + H(+) [RHEA:56076]
  a beta-D-galactosyl-(1->4)-N-acetyl-beta-D-glucosaminyl derivative + GDP-beta-L-fucose = a beta-D-galactosyl-(1->4)-[alpha-L-fucosyl-(1->3)]-N-acetyl-beta-D-glucosaminyl derivative + GDP + H(+) [RHEA:14257]
  an alpha-Neu5Ac-(2->3)-beta-D-Gal-(1->4)-beta-D-GlcNAc-(1->3)-beta-D-Gal-(1->4)-beta-D-GlcNAc derivative + GDP-beta-L-fucose = an alpha-Neu5Ac-(2->3)-beta-D-Gal-(1->4)-beta-D-GlcNAc-(1->3)-beta-D-Gal-(1->4)-[alpha-L-Fuc-(1->3)]-beta-D-GlcNAc derivative + GDP + H(+) [RHEA:68044]
  an alpha-Neu5Ac-(2->3)-beta-D-Gal-(1->4)-beta-D-GlcNAc6S derivative + GDP-beta-L-fucose = an alpha-Neu5Ac-(2->3)-beta-D-Gal-(1->4)-[alpha-L-Fuc-(1->3)]-beta-D-GlcNAc6S derivative + GDP + H(+) [RHEA:62004]
Member: peptide-O-fucosyltransferase (EC 2.4.1.221). Genes: EXN66_Car011920 (A0A6G1Q1H6), EXN66_Car012170 (A0A6G1Q1W0)
  L-threonyl-[protein] + GDP-beta-L-fucose = 3-O-(alpha-L-fucosyl)-L-threonyl-[protein] + GDP + H(+) [RHEA:70491]
  L-seryl-[protein] + GDP-beta-L-fucose = 3-O-(alpha-L-fucosyl)-L-seryl-[protein] + GDP + H(+) [RHEA:63644]
Member: polyprenal reductase (EC 1.3.1.94); 3-oxo-5alpha-steroid 4-dehydrogenase (NADP(+)) (EC 1.3.1.22). Genes: EXN66_Car006867 (A0A6G1PLQ5)
  a di-trans,poly-cis-dolichal + NADP(+) = a di-trans,poly-cis-polyprenal + NADPH + H(+) [RHEA:80727]
  17beta-hydroxy-5alpha-androstan-3-one + NADP(+) = testosterone + NADPH + H(+) [RHEA:50820]
  a 3-oxo-5alpha-steroid + NADP(+) = a 3-oxo-Delta(4)-steroid + NADPH + H(+) [RHEA:54384]
  androst-4-ene-3,17-dione + NADPH + H(+) = 5alpha-androstan-3,17-dione + NADP(+) [RHEA:50816]
Other members. Genes: EXN66_Car003122 (A0A6G1PAX5), EXN66_Car004749 (A0A6G1PFQ9), EXN66_Car004764 (A0A6G1PFS7), EXN66_Car004883 (A0A6G1PFW1), EXN66_Car005214 (A0A6G1PH31), EXN66_Car005110 (A0A6G1PHG3), EXN66_Car007566 (A0A6G1PNH7), EXN66_Car008983 (A0A6G1PSV5), EXN66_Car009447 (A0A6G1PTW0), EXN66_Car009446 (A0A6G1PTY5), EXN66_Car009174 (A0A6G1PU39), EXN66_Car010313 (A0A6G1PWM1), EXN66_Car010600 (A0A6G1PXQ8), EXN66_Car010592 (A0A6G1PY74), EXN66_Car011792 (A0A6G1Q1N0), EXN66_Car012283 (A0A6G1Q253), EXN66_Car013676 (A0A6G1Q621), EXN66_Car014632 (A0A6G1Q8R8), EXN66_Car018150 (A0A6G1QIT5), EXN66_Car018262 (A0A6G1QJD7), EXN66_Car018381 (A0A6G1QK58), EXN66_Car020518 (A0A6G1QRI0), EXN66_Car021182 (A0A6G1QS25), EXN66_Car020834 (A0A6G1QS71), EXN66_Car020889 (A0A6G1QSK8), EXN66_Car021847 (A0A6G1QUD8), EXN66_Car022207 (A0A6G1QVE9), EXN66_Car000690 (A0A6G1QYF8), EXN66_Car000691 (A0A6G1QZ79), EXN66_Car000751 (A0A6G1QZE2)
